Clusters of the STRING functional association network
Organism: Oryza sativa Japonica Group

Vitamin E metabolic process, and UbiE/COQ5 methyltransferase: HPT1, C7J169_ORYSJ, HPT2, Q0J5R5_ORYSJ, OsJ_36874, Q5Z904_ORYSJ, Q69Y16_ORYSJ, VTE1, Q6K8R6_ORYSJ, VTE4, ARSM2
Homogentisate prenyltransferase activity, and SAM-binding methyltransferase MPBQ/MBSQ: HPT1, HPT2, OsJ_36874, VTE1, VTE4
Putative cyclase, and Monooxygenase/2-heptyl-3-hydroxy-4(1H)-quinolone synthase: A0A0N7KSE5, A0A0P0VKG8, A0A0P0VT64, A0A0P0VT70, CYL3, Q10RL9_ORYSJ, Q5N8Y6_ORYSJ, CYL2, CYL4, CYL1
Putative cyclase, and Ubiquinone binding: A0A0P0VKG8, A0A0P0VT70, CYL3, Q5N8Y6_ORYSJ, CYL1
Porphyrin-containing compound biosynthetic process, and Chlorophyll catabolic process: A0A0N7KJA0, A0A0P0VBW5, A0A0P0VHR9, A0A0P0VXZ5, A0A0P0VZC8, A0A0P0W5W4, A0A0P0W7R6, A0A0P0WFS3, A0A0P0WT04, A0A0P0X9W9, A0A0P0XAG6, A0A0P0XUB0, A0A0P0XV48, A0A0P0Y7Y6, C7J813_ORYSJ, HEM1_ORYSJ, Q0DEV8_ORYSJ, P0530H10.9, Q0DV66_ORYSJ, Q0E1W5_ORYSJ, OsJ_16753, Q0JC62_ORYSJ, Q0JL19_ORYSJ, DVR, OsJ_10762, CHLH, Q2QMN9_ORYSJ, Q336R0_ORYSJ, RCCR1, CHLI, Q5N7T3_ORYSJ, NYC1, CHLG, HEMB, SGR, P0592C05.24, NYC3, CHLD, HEMC, Q6K689_ORYSJ, GSA, CHLP, PORA, CPX, HCAR, NOL, CAO, PORB, PPOX1, OsJ_02650, ZIP1-2
Heme biosynthetic process, and Magnesium chelatase activity: A0A0N7KJA0, A0A0P0VBW5, A0A0P0VXZ5, A0A0P0VZC8, A0A0P0W5W4, A0A0P0W7R6, A0A0P0WFS3, A0A0P0WT04, A0A0P0XAG6, A0A0P0XV48, A0A0P0Y7Y6, C7J813_ORYSJ, HEM1_ORYSJ, Q0DEV8_ORYSJ, P0530H10.9, Q0E1W5_ORYSJ, Q0JC62_ORYSJ, Q0JL19_ORYSJ, OsJ_10762, CHLH, CHLI, Q5N7T3_ORYSJ, HEMB, P0592C05.24, CHLD, HEMC, GSA, CPX, PPOX1, OsJ_02650
Heme biosynthetic process, and Magnesium chelatase activity: A0A0N7KJA0, A0A0P0VXZ5, A0A0P0W5W4, A0A0P0W7R6, A0A0P0XAG6, A0A0P0Y7Y6, C7J813_ORYSJ, HEM1_ORYSJ, Q0DEV8_ORYSJ, P0530H10.9, Q0E1W5_ORYSJ, Q0JC62_ORYSJ, Q0JL19_ORYSJ, OsJ_10762, CHLH, CHLI, Q5N7T3_ORYSJ, HEMB, P0592C05.24, CHLD, HEMC, GSA, CPX, PPOX1, OsJ_02650
Heme biosynthetic process: A0A0N7KJA0, A0A0P0VXZ5, C7J813_ORYSJ, HEM1_ORYSJ, P0530H10.9, Q0E1W5_ORYSJ, Q0JC62_ORYSJ, Q0JL19_ORYSJ, OsJ_10762, CHLH, CHLI, Q5N7T3_ORYSJ, HEMB, P0592C05.24, CHLD, HEMC, GSA, CPX, PPOX1, OsJ_02650
Heme biosynthesis, and ChlI/MoxR, AAA lid domain: A0A0N7KJA0, A0A0P0VXZ5, C7J813_ORYSJ, P0530H10.9, Q0JC62_ORYSJ, OsJ_10762, CHLH, CHLI, P0592C05.24, CHLD, CPX, PPOX1, OsJ_02650
Ferrochelatase, and Protoporphyrinogen oxidase activity: A0A0P0VXZ5, C7J813_ORYSJ, P0530H10.9, Q0JC62_ORYSJ, P0592C05.24
Porphyrin biosynthesis: A0A0N7KJA0, OsJ_10762, CPX, PPOX1, OsJ_02650
Siroheme metabolic process, and Heme biosynthesis: Q0E1W5_ORYSJ, Q0JL19_ORYSJ, Q5N7T3_ORYSJ, HEMB, HEMC
Chlorophyll catabolic process, and Chlorophyll biosynthesis: A0A0P0VHR9, A0A0P0X9W9, A0A0P0XUB0, Q0DV66_ORYSJ, OsJ_16753, DVR, Q336R0_ORYSJ, RCCR1, NYC1, CHLG, SGR, NYC3, Q6K689_ORYSJ, CHLP, PORA, HCAR, NOL, CAO, PORB, ZIP1-2
Chlorophyll catabolic process, and Chlorophyll biosynthesis: A0A0P0VHR9, A0A0P0X9W9, A0A0P0XUB0, DVR, Q336R0_ORYSJ, NYC1, CHLG, SGR, CHLP, PORA, HCAR, NOL, CAO, PORB, ZIP1-2
Chlorophyll catabolic process, and Prismane-like superfamily: A0A0P0VHR9, A0A0P0XUB0, Q336R0_ORYSJ, NYC1, SGR, HCAR, NOL
Methyltransferase (Class A), and E3 ubiquitin-protein ligase PUB22/23/24-like: A0A0P0WAA1, A0A0P0Y417, Q0JKY3_ORYSJ, Q10QB5_ORYSJ, Q5JJU1_ORYSJ, Q6ETF7_ORYSJ
Mixed, incl. Chalcone synthase activity, and Lipase (class 3): A0A0P0V315, A0A0P0Y385, A0A0P0YD70, B9GC48_ORYSJ, Q651A9_ORYSJ, Q6YUY8_ORYSJ
Tricarboxylic acid cycle, and ATP citrate synthase activity: A0A0N7KHS2, A0A0N7KLZ5, A0A0P0VJK1, A0A0P0VTZ7, A0A0P0W4W0, A0A0P0Y2X7, A0A0P0Y4G2, A0A0P0Y8Z7, P0460E08.21, Q0D4M5_ORYSJ, Q0DBN4_ORYSJ, Q0IXY9_ORYSJ, Q0JBV4_ORYSJ, Q10LR5_ORYSJ, Q10R10_ORYSJ, Q10S34_ORYSJ, ACLA-3, ACLA-2, OsIDHc;1, ACLA-1, Q5JMW7_ORYSJ, Q65XK3_ORYSJ, Q69PH8_ORYSJ, Q6EUF8_ORYSJ, Q6EUS6_ORYSJ, GDH3, SDH2-2, OJ1234_B11.18, P0610E02.32, Q6Z3X5_ORYSJ, P0585B01.16, SDH1, OsIDHc;2, Q6ZKB1_ORYSJ, OJ1065_B06.20, Q75M00_ORYSJ, Q7F280_ORYSJ, Q7F8R1_ORYSJ, ACLB-1, P0047B08.9, SDH2-1, OsIDHa, Q9XHX4_ORYSJ
Tricarboxylic acid cycle, and ATP citrate synthase activity: A0A0N7KHS2, A0A0N7KLZ5, A0A0P0VJK1, A0A0P0W4W0, A0A0P0Y2X7, A0A0P0Y4G2, Q0JBV4_ORYSJ, Q10LR5_ORYSJ, Q10S34_ORYSJ, ACLA-3, ACLA-2, OsIDHc;1, ACLA-1, Q5JMW7_ORYSJ, Q65XK3_ORYSJ, Q6EUF8_ORYSJ, SDH2-2, OJ1234_B11.18, P0610E02.32, Q6Z3X5_ORYSJ, P0585B01.16, SDH1, Q6ZKB1_ORYSJ, OJ1065_B06.20, Q7F8R1_ORYSJ, ACLB-1, SDH2-1, OsIDHa, Q9XHX4_ORYSJ
Isocitrate metabolic process, and Citrate metabolic process: A0A0N7KLZ5, A0A0P0W4W0, Q0JBV4_ORYSJ, Q10S34_ORYSJ, OsIDHc;1, Q5JMW7_ORYSJ, Q65XK3_ORYSJ, Q6EUF8_ORYSJ, SDH2-2, P0585B01.16, Q7F8R1_ORYSJ, OsIDHa, Q9XHX4_ORYSJ
Citrate metabolic process, and Isocitrate dehydrogenase (NADP+) activity: A0A0N7KLZ5, Q0JBV4_ORYSJ, Q10S34_ORYSJ, Q65XK3_ORYSJ, Q6EUF8_ORYSJ, Q7F8R1_ORYSJ
Succinyl-CoA synthetase-like, and Oxoglutarate dehydrogenase complex: A0A0N7KHS2, A0A0P0VJK1, A0A0P0Y4G2, Q10LR5_ORYSJ, ACLA-3, ACLA-2, OJ1234_B11.18, Q6Z3X5_ORYSJ, SDH1, Q6ZKB1_ORYSJ, OJ1065_B06.20, ACLB-1, SDH2-1
succinate-CoA ligase complex, and Succinate dehydrogenase (ubiquinone) activity: Q10LR5_ORYSJ, OJ1234_B11.18, SDH1, OJ1065_B06.20, SDH2-1
ATP citrate synthase activity, and Citrate synthase activity: A0A0P0Y4G2, ACLA-3, ACLA-2, Q6ZKB1_ORYSJ, ACLB-1
Mixed, incl. Alanine metabolic process, and 2-oxoglutarate metabolic process: A0A0P0VTZ7, P0460E08.21, Q0D4M5_ORYSJ, Q0DBN4_ORYSJ, Q0IXY9_ORYSJ, Q10R10_ORYSJ, Q69PH8_ORYSJ, Q6EUS6_ORYSJ, GDH3, OsIDHc;2, Q7F280_ORYSJ, P0047B08.9
2-oxoglutarate metabolic process, and Alanine metabolism: P0460E08.21, Q0D4M5_ORYSJ, Q0DBN4_ORYSJ, Q0IXY9_ORYSJ, Q69PH8_ORYSJ, Q6EUS6_ORYSJ
Signaling by Retinoic Acid, and Dihydrolipoyl dehydrogenase complex: A0A0P0W9W2, A0A0P0WIG6, A0A0P0X9C5, A0A0P0XUU0, Q0DKJ1_ORYSJ, Q0J0H3_ORYSJ, OsJ_29962, OsJ_11888, Q10KU5_ORYSJ, ODPB3_ORYSJ, Q2QWT8_ORYSJ, Q2QWU7_ORYSJ, Q5VS74_ORYSJ, Q654L9_ORYSJ, OJ1136_C11.8, Q655Q2_ORYSJ, Q67UP1_ORYSJ, Q69LD2_ORYSJ, Q69N33_ORYSJ, OJA1212_C06.23, OsJ_28086, OsJ_08320, OJ1191_G08.2, Q7XAL3_ORYSJ, OsJ_13591, Q7XVM2_ORYSJ, Q7XVM5_ORYSJ, P0022F10.17, Q94CN9_ORYSJ, Q9ASP4_ORYSJ
Signaling by Retinoic Acid, and Dihydrolipoyl dehydrogenase complex: A0A0P0W9W2, A0A0P0WIG6, A0A0P0X9C5, Q0DKJ1_ORYSJ, OsJ_29962, OsJ_11888, Q10KU5_ORYSJ, ODPB3_ORYSJ, Q2QWT8_ORYSJ, Q2QWU7_ORYSJ, Q5VS74_ORYSJ, Q654L9_ORYSJ, OJ1136_C11.8, Q655Q2_ORYSJ, Q69LD2_ORYSJ, Q69N33_ORYSJ, OJA1212_C06.23, OsJ_28086, OsJ_08320, Q7XAL3_ORYSJ, OsJ_13591, Q7XVM2_ORYSJ, Q7XVM5_ORYSJ, Q94CN9_ORYSJ, Q9ASP4_ORYSJ
acetyl-CoA biosynthetic process from pyruvate, and Dihydrolipoyl dehydrogenase complex: A0A0P0W9W2, A0A0P0WIG6, Q0DKJ1_ORYSJ, OsJ_29962, OsJ_11888, ODPB3_ORYSJ, Q2QWT8_ORYSJ, Q2QWU7_ORYSJ, Q5VS74_ORYSJ, Q654L9_ORYSJ, OJ1136_C11.8, Q655Q2_ORYSJ, Q69LD2_ORYSJ, Q69N33_ORYSJ, OJA1212_C06.23, OsJ_28086, OsJ_08320, OsJ_13591, Q7XVM2_ORYSJ, Q94CN9_ORYSJ
acetyl-CoA biosynthetic process from pyruvate: OsJ_29962, OsJ_11888, ODPB3_ORYSJ, Q2QWU7_ORYSJ, Q5VS74_ORYSJ, Q654L9_ORYSJ, OJ1136_C11.8, Q69N33_ORYSJ, OsJ_28086, OsJ_08320, OsJ_13591, Q94CN9_ORYSJ
Pyruvate dehydrogenase activity, and Dihydrolipoyllysine-residue acetyltransferase component of pyruvate dehydrogenase complex: OsJ_29962, Q5VS74_ORYSJ, Q654L9_ORYSJ, OJ1136_C11.8, OsJ_28086, OsJ_08320
Dihydrolipoyl dehydrogenase complex, and Lipoic acid binding: A0A0P0W9W2, A0A0P0WIG6, Q0DKJ1_ORYSJ, Q2QWT8_ORYSJ, Q655Q2_ORYSJ, Q69LD2_ORYSJ, OJA1212_C06.23, Q7XVM2_ORYSJ
Malate dehydrogenase activity, and Pyruvate/Phosphoenolpyruvate kinase-like domain superfamily: A0A0P0V835, A0A0P0XLG1, A0A0P0XUE4, A3A9W6_ORYSJ, B7EDV2_ORYSJ, B9ET62_ORYSJ, C7J7R7_ORYSJ, ME6, Q0E4Q5_ORYSJ, Q0J5H3_ORYSJ, Q0JJQ7_ORYSJ, Q10NX2_ORYSJ, OsJ_35209, Q2R8U5_ORYSJ, OsJ_32969, Q337E9_ORYSJ, OsJ_36976, Q5JKW5_ORYSJ, Q5JLS6_ORYSJ, Q5NBQ0_ORYSJ, Q5QLS8_ORYSJ, Q657S3_ORYSJ, OsJ_21395, PPDK1, Q6EUD7_ORYSJ, Q6F361_ORYSJ, Q6T5D1_ORYSJ, Q6YYW3_ORYSJ, PPDK2, Q7F190_ORYSJ, Q7FAT9_ORYSJ, Q7G466_ORYSJ, Q7XDB0_ORYSJ, MDHC_ORYSJ, Q7XKB5_ORYSJ, Q7XZW5_ORYSJ, Q84R73_ORYSJ, Q8H4E0_ORYSJ, Q8H4V1_ORYSJ, Q8S7N6_ORYSJ, Q9LWZ6_ORYSJ, P0008F02.23
Malate dehydrogenase activity, and Phosphoenolpyruvate carboxykinase activity: A0A0P0V835, A0A0P0XLG1, A0A0P0XUE4, B9ET62_ORYSJ, C7J7R7_ORYSJ, ME6, Q0E4Q5_ORYSJ, Q0J5H3_ORYSJ, Q0JJQ7_ORYSJ, Q10NX2_ORYSJ, OsJ_35209, Q2R8U5_ORYSJ, OsJ_32969, Q337E9_ORYSJ, OsJ_36976, Q5JKW5_ORYSJ, Q5JLS6_ORYSJ, Q5QLS8_ORYSJ, Q657S3_ORYSJ, OsJ_21395, PPDK1, Q6EUD7_ORYSJ, Q6F361_ORYSJ, Q6T5D1_ORYSJ, Q6YYW3_ORYSJ, PPDK2, Q7F190_ORYSJ, Q7FAT9_ORYSJ, Q7G466_ORYSJ, MDHC_ORYSJ, Q7XKB5_ORYSJ, Q7XZW5_ORYSJ, Q8H4E0_ORYSJ, Q8H4V1_ORYSJ, Q8S7N6_ORYSJ, Q9LWZ6_ORYSJ, P0008F02.23
Malate dehydrogenase activity, and Phosphoenolpyruvate carboxykinase activity: A0A0P0XLG1, B9ET62_ORYSJ, C7J7R7_ORYSJ, Q0J5H3_ORYSJ, Q10NX2_ORYSJ, OsJ_32969, Q337E9_ORYSJ, OsJ_36976, Q5JKW5_ORYSJ, Q5QLS8_ORYSJ, Q657S3_ORYSJ, OsJ_21395, Q6EUD7_ORYSJ, Q6F361_ORYSJ, Q6YYW3_ORYSJ, Q7F190_ORYSJ, Q7FAT9_ORYSJ, Q7G466_ORYSJ, MDHC_ORYSJ, Q7XZW5_ORYSJ, Q8H4E0_ORYSJ, P0008F02.23
Phosphoenolpyruvate carboxykinase activity, and Malate dehydrogenase, active site: A0A0P0XLG1, C7J7R7_ORYSJ, Q0J5H3_ORYSJ, Q10NX2_ORYSJ, OsJ_32969, OsJ_36976, Q657S3_ORYSJ, OsJ_21395, Q6EUD7_ORYSJ, Q6YYW3_ORYSJ, Q7G466_ORYSJ, MDHC_ORYSJ, Q8H4E0_ORYSJ
Malate dehydrogenase, active site, and Phosphoenolpyruvate carboxykinase (ATP), conserved site: Q10NX2_ORYSJ, OsJ_36976, Q6YYW3_ORYSJ, Q7G466_ORYSJ, MDHC_ORYSJ, Q8H4E0_ORYSJ
Phosphoenolpyruvate carboxykinase activity, and Formate catabolic process: A0A0P0XLG1, C7J7R7_ORYSJ, Q0J5H3_ORYSJ, Q657S3_ORYSJ, OsJ_21395
Malic enzyme, NAD-binding, and Lactate/malate dehydrogenase, alpha/beta C-terminal domain: Q337E9_ORYSJ, Q5JKW5_ORYSJ, Q5QLS8_ORYSJ, Q7F190_ORYSJ, Q7FAT9_ORYSJ, Q7XZW5_ORYSJ
Malic enzyme, NAD binding domain, and Pyruvate kinase-like domain superfamily: A0A0P0XUE4, ME6, Q0E4Q5_ORYSJ, Q0JJQ7_ORYSJ, Q2R8U5_ORYSJ, Q5JLS6_ORYSJ, PPDK1, Q6T5D1_ORYSJ, PPDK2, Q7XKB5_ORYSJ, Q8S7N6_ORYSJ, Q9LWZ6_ORYSJ
